A KEGG organism pathway
Organism: Paenibacillus odorifer (Prokaryotes > Bacteria > Bacilli > Paenibacillus)
Projected from a reference pathway through KEGG orthologs, so not all of it need apply to this organism.

[Interactions and regulation (reference wiring, genes placed by orthology)]
  Sulfate/Thiosulfate is linked to the complex of PODO_05925 [cysA] + cysW/PODO_05920 [cysW] + PODO_05915 [cysU]/PODO_02215 [cysU] (relation type not given).
  Orthophosphate is linked to the complex of pstB/PODO_16195 [pstB] + PODO_24800 [pstA]/PODO_16200 [pstA] + PODO_24805 [pstC]/PODO_16205 [pstC] + PODO_24810 [pstS]/PODO_16210 [pstS] (relation type not given).
  L-Glutamine is linked to the complex of PODO_01660 [glnQ] + PODO_01655 [glnP] + PODO_01650 [glnH] (relation type not given).
  Orthophosphoric monoester is linked to the complex of PODO_05080 [phnC]/PODO_16700 [phnC] + PODO_05085 [phnE]/PODO_05090 [phnE] + PODO_05075 [phnD] (relation type not given).
  Teichoic acid is linked to the complex of PODO_28120 [tagH] + PODO_28125 [tagG] (relation type not given).
  Alkanesulfonate is linked to the complex of PODO_27015 [ssuB]/PODO_21480 [ssuB] + PODO_27005 [ssuC] group (PODO_27005 [ssuC], PODO_27010 [ssuC], PODO_21465 [ssuC], PODO_21470 [ssuC]) + PODO_26990 [ssuA]/PODO_21475 [ssuA] (relation type not given).
  4-Amino-5-hydroxymethyl-2-methylpyrimidine/N-Formyl-4-amino-5-aminomethyl-2-methylpyrimidine is linked to the complex of PODO_12770 [thiZ] + PODO_12765 [thiX] + PODO_12760 [thiY] (relation type not given).
  Hemine is linked to the complex of PODO_14090 [hrtA] + PODO_14085 [hrtB] (relation type not given).
  Spermidine/Putrescine is linked to the complex of PODO_29330 [potA] + PODO_29325 [potB] + PODO_29320 [potC] + PODO_29315 [potD] (relation type not given).
  Fe3+ is linked to the complex of PODO_27350 [afuC] + PODO_27360 [afuB] + PODO_27355 [afuA] (relation type not given).
  Molybdate is linked to the complex of PODO_04810 [modB] + PODO_04805 [modA] (relation type not given).
  L-Cystine is linked to the complex of PODO_12785 [tcyC] + PODO_12780 [tcyB] + PODO_12775 [tcyA] (relation type not given).
  L-Cystine is linked to the complex of PODO_15230 [tcyN] + PODO_15225 [tcyM] + PODO_15220 [tcyL] + PODO_15215 [tcyK] (relation type not given).
  Bacitracin is linked to the complex of PODO_02060 [bceA]/PODO_18990 [bceA] + PODO_02055 [bceB]/PODO_18985 [bceB] (relation type not given).
  L-Arginine/L-Lysine/L-Histidine is linked to the complex of PODO_16660 [artP] + PODO_16655 [artQ] + glnQ (relation type not given).
  Maltose/Maltodextrin is linked to PODO_00735 [msmX] (relation type not given).
  Betaine/Choline/L-Proline is linked to the complex of PODO_26035 [proV] + PODO_26030 [proW] + PODO_26025 [proX] (relation type not given).
  Galactose oligosaccharide/Cyclomaltodextrin/Maltodextrin is linked to the complex of PODO_00735 [msmX] + PODO_26720 [ganQ]/PODO_08725 [ganQ] + PODO_26725 [ganP]/PODO_08720 [ganP] + PODO_26730 [cycB]/PODO_08715 [cycB] (relation type not given).
  L-Valine/L-Leucine/L-Isoleucine is linked to the complex of PODO_05680 [livF] + livG + PODO_05670 [livM] + PODO_05665 [livH] + PODO_05685 [livK] (relation type not given).
  Melibiose/Raffinose/Isomaltotriose is linked to the complex of PODO_00735 [msmX] + PODO_08060 [msmG] group (PODO_08060 [msmG], PODO_04235 [msmG], PODO_09265 [msmG], PODO_05275 [msmG], PODO_14735 [msmG], PODO_05585 [msmG], PODO_08550 [msmG], PODO_25010 [msmG], PODO_21770 [msmG], PODO_17830 [msmG], PODO_05985 [msmG], PODO_09065 [msmG], PODO_19690 [msmG]) + PODO_04240 [msmF] group (PODO_04240 [msmF], PODO_05280 [msmF], PODO_05580 [msmF], PODO_14730 [msmF], PODO_08545 [msmF], PODO_25005 [msmF], PODO_21775 [msmF], PODO_17835 [msmF], PODO_05980 [msmF], PODO_09070 [msmF], PODO_08055 [msmF], PODO_19695 [msmF]) + PODO_08050 [msmE] group (PODO_08050 [msmE], PODO_04245 [msmE], PODO_05285 [msmE], PODO_05575 [msmE], PODO_14725 [msmE], PODO_08540 [msmE], PODO_25000 [msmE], PODO_21780 [msmE], PODO_12695 [msmE], PODO_17840 [msmE], PODO_05975 [msmE], PODO_09085 [msmE]) (relation type not given).
  Lactose/L-Arabinose is linked to the complex of PODO_06735 [lacG] + PODO_06730 [lacF] + PODO_06725 [lacE] (relation type not given).
  Mannitol/D-Sorbitol is linked to PODO_00735 [msmX] (relation type not given).
  D-Methionine is linked to the complex of PODO_25775 [metN]/PODO_07135 [metN]/PODO_18865 [metN] + PODO_25770 [metI] group (PODO_25770 [metI], PODO_07140 [metI], PODO_26415 [metI], PODO_18860 [metI]) + PODO_25765 [metQ] group (PODO_25765 [metQ], PODO_07145 [metQ], PODO_26410 [metQ], PODO_18850 [metQ]) (relation type not given).
  Sucrose/Maltose/alpha,alpha-Trehalose is linked to the complex of PODO_29375 [aglE] + PODO_00735 [msmX] + PODO_29365 [aglG] + PODO_29370 [aglF] (relation type not given).
  Aldotetraouronic acid is linked to the complex of PODO_10860 [lplC] group (PODO_10860 [lplC], PODO_04020 [lplC], PODO_04200 [lplC], PODO_14830 [lplC], PODO_20065 [lplC], PODO_24885 [lplC], PODO_11000 [lplC], PODO_11050 [lplC], PODO_20980 [lplC], PODO_08125 [lplC], PODO_26080 [lplC], PODO_26140 [lplC], PODO_02320 [lplC], PODO_07730 [lplC], PODO_15265 [lplC], PODO_15360 [lplC], PODO_25080 [lplC], PODO_30050 [lplC], PODO_30190 [lplC], PODO_21750 [lplC], PODO_17785 [lplC], PODO_22530 [lplC], PODO_26855 [lplC], PODO_10505 [lplC], PODO_01860 [lplC], PODO_07265 [lplC], PODO_17565 [lplC], PODO_22445 [lplC], PODO_22475 [lplC], PODO_15755 [lplC], PODO_09205 [lplC], PODO_13950 [lplC], PODO_18890 [lplC], PODO_22605 [lplC]) + PODO_10855 [lplB] group (PODO_10855 [lplB], PODO_04015 [lplB], PODO_04195 [lplB], PODO_14825 [lplB], PODO_20070 [lplB], PODO_24890 [lplB], PODO_10995 [lplB], PODO_11045 [lplB], PODO_20985 [lplB], PODO_08120 [lplB], PODO_26085 [lplB], PODO_26145 [lplB], PODO_02315 [lplB], PODO_07725 [lplB], PODO_15260 [lplB], PODO_15355 [lplB], PODO_25085 [lplB], PODO_30055 [lplB], PODO_30185 [lplB], PODO_21755 [lplB], PODO_17790 [lplB], PODO_22535 [lplB], PODO_22610 [lplB], PODO_26860 [lplB], PODO_10500 [lplB], PODO_01855 [lplB], PODO_07260 [lplB], PODO_17570 [lplB], PODO_22450 [lplB], PODO_22480 [lplB], PODO_15750 [lplB], PODO_09210 [lplB], PODO_13945 [lplB], PODO_18895 [lplB]) + PODO_07270 [lplA] group (PODO_07270 [lplA], PODO_08115 [lplA], PODO_13955 [lplA], PODO_15270 [lplA], PODO_10865 [lplA], PODO_04010 [lplA], PODO_04205 [lplA], PODO_14845 [lplA], PODO_20060 [lplA], PODO_24880 [lplA], PODO_11005 [lplA], PODO_11040 [lplA], PODO_11055 [lplA], PODO_20990 [lplA], PODO_26075 [lplA], PODO_26150 [lplA], PODO_02325 [lplA], PODO_07735 [lplA], PODO_15345 [lplA], PODO_15365 [lplA], PODO_25090 [lplA], PODO_30045 [lplA], PODO_30195 [lplA], PODO_21745 [lplA], PODO_17780 [lplA], PODO_22525 [lplA], PODO_26850 [lplA], PODO_10485 [lplA], PODO_10535 [lplA], PODO_01850 [lplA], PODO_17560 [lplA], PODO_22440 [lplA], PODO_22470 [lplA], PODO_15760 [lplA], PODO_09200 [lplA], PODO_18910 [lplA], PODO_22600 [lplA]) (relation type not given).
  Oligopeptide is linked to the complex of PODO_23385 [oppF]/PODO_16725 [oppF] + PODO_23390 [oppD]/PODO_16730 [oppD]/PODO_12865 [oppD] + PODO_23395 [oppC]/PODO_16735 [oppC] + PODO_23400 [oppB]/PODO_16740 [oppB] + PODO_23405 [oppA] (relation type not given).
  N-Acetyl-D-glucosamine is linked to the complex of PODO_22095 [ngcG] + PODO_22100 [ngcF] + PODO_22105 [ngcE] (relation type not given).
  Glutathione is linked to the complex of PODO_19855 [gsiD] + PODO_19860 [gsiC] + PODO_19865 [gsiB] (relation type not given).
  Cellobiose is linked to the complex of PODO_00735 [msmX] + PODO_12685 [cebG] + PODO_12680 [cebF] + PODO_12675 [cebE] (relation type not given).
  alpha-1,5-L-Arabinobiose/alpha-1,5-L-Arabinotriose/alpha-1,5-L-Arabinotetraose is linked to PODO_00735 [msmX] (relation type not given).
  Chitobiose is linked to PODO_00735 [msmX] (relation type not given).
  Manganese is linked to the complex of PODO_14870 [mntA] + PODO_14875 [mntB] + PODO_14880 [mntC] (relation type not given).
  Fe(III)hydroxamate is linked to the complex of PODO_26250 [fhuD] + PODO_26245 [fhuB] (relation type not given).
  D-Glucose/D-Mannose is linked to PODO_00735 [msmX] (relation type not given).
  Adenosine/Inosine/Uridine is linked to the complex of PODO_06325 [bmpA]/PODO_06565 [bmpA]/PODO_26450 [bmpA] + PODO_26435 [nupC]/PODO_06340 [nupC]/PODO_06580 [nupC] + PODO_26445 [nupA]/PODO_06570 [nupA]/PODO_06330 [nupA] + PODO_06335 [nupB]/PODO_26440 [nupB]/PODO_06575 [nupB] (relation type not given).
  Zinc cation is linked to the complex of PODO_10050 [znuC]/PODO_21700 [znuC] + PODO_10055 [znuB]/PODO_21695 [znuB] + PODO_10060 [znuA]/PODO_21705 [znuA] (relation type not given).
  Methyl beta-D-galactoside is linked to the complex of PODO_20245 [mglA] + PODO_20240 [mglC] + PODO_20250 [mglB] (relation type not given).
  AI-2/D-Ribose/D-Xylose is linked to the complex of PODO_16245 [rbsA]/PODO_19530 [rbsA] + rbsC/PODO_16240 [rbsC] + PODO_19520 [rbsB] group (PODO_19520 [rbsB], PODO_16220 [rbsB], PODO_16235 [rbsB], PODO_20255 [rbsB]) (relation type not given).
  Biotin is linked to PODO_15525 [bioY] (relation type not given).
  Biotin is linked to the complex of PODO_02480 [ecfT] group (PODO_02480 [ecfT], PODO_18720 [ecfT], PODO_23685 [ecfT], PODO_06110 [ecfT], PODO_03855 [ecfT]) + cbiO/PODO_06100 [ecfA1] + PODO_15525 [bioY] + PODO_02475 [ecfA2]/PODO_06105 [ecfA2] (relation type not given).

[Genes]
  PODO_02210: sulfate transporter subunit [K23163]
  PODO_05930: sulfate ABC transporter substrate-binding protein [K23163]
  PODO_05915: sulfate ABC transporter permease [K02046]
  PODO_02215: sulfate transporter [K02046]
  PODO_05920: sulfate ABC transporter [K02047]
  cysW (PODO_02220): sulfate/thiosulfate transporter permease subunit [K02047]
  PODO_05925: ABC transporter [K02045; EC 7.3.2.3]
  PODO_26990: nitrate ABC transporter substrate-binding protein [K15553]
  PODO_21475: sulfonate ABC transporter substrate-binding protein [K15553]
  PODO_27005: ABC transporter permease [K15554]
  PODO_27010: ABC transporter permease [K15554]
  PODO_21465: ABC transporter permease [K15554]
  PODO_21470: ABC transporter permease [K15554]
  PODO_27015: sulfonate ABC transporter ATP-binding protein [K15555; EC 7.6.2.14]
  PODO_21480: sulfonate ABC transporter ATP-binding protein [K15555; EC 7.6.2.14]
  PODO_12760: ABC transporter substrate-binding protein [K15598]
  PODO_12765: ABC transporter permease [K15599]
  PODO_12770: ABC transporter ATP-binding protein [K15600]
  PODO_04805: molybdenum ABC transporter substrate-binding protein [K02020]
  PODO_04810: molybdenum ABC transporter permease [K02018]
  PODO_27355: ABC transporter substrate-binding protein [K02012]
  PODO_27360: ABC transporter permease [K02011]
  PODO_27350: ABC transporter ATP-binding protein [K02010; EC 7.2.2.7]
  PODO_29315: spermidine/putrescine ABC transporter substrate-binding protein [K11069]
  PODO_29320: spermidine/purescine ABC transporter permease [K11070]
  PODO_29325: spermidine/putrescine ABC transporter permease [K11071]
  PODO_29330: spermidine/putrescine ABC transporter ATP-binding protein [K11072; EC 7.6.2.11]
  PODO_26025: glycine/betaine ABC transporter [K02002]
  PODO_26030: glycine/betaine ABC transporter [K02001]
  PODO_26035: glycine/betaine ABC transporter ATP-binding protein [K02000; EC 7.6.2.9]
  PODO_00735: glycerol-3-phosphate ABC transporter ATP-binding protein [K10112; EC 7.5.2.-]
  PODO_26730: ABC transporter substrate-binding protein [K15770]
  PODO_08715: ABC transporter substrate-binding protein [K15770]
  PODO_26725: sugar ABC transporter permease [K15771]
  PODO_08720: sugar ABC transporter permease [K15771]
  PODO_26720: arabinogalactan ABC transporter permease [K15772]
  PODO_08725: arabinogalactan ABC transporter permease [K15772]
  PODO_08050: sugar ABC transporter substrate-binding protein [K10117]
  PODO_04245: ABC transporter substrate-binding protein [K10117]
  PODO_05285: ABC transporter substrate-binding protein [K10117]
  PODO_05575: ABC transporter substrate-binding protein [K10117]
  PODO_14725: hypothetical protein [K10117]
  PODO_08540: sugar ABC transporter substrate-binding protein [K10117]
  PODO_25000: hypothetical protein [K10117]
  PODO_21780: ABC transporter substrate-binding protein [K10117]
  PODO_12695: ABC transporter substrate-binding protein [K10117]
  PODO_17840: ABC transporter substrate-binding protein [K10117]
  PODO_05975: sugar ABC transporter substrate-binding protein [K10117]
  PODO_09085: sugar ABC transporter substrate-binding protein [K10117]
  PODO_04240: ABC transporter permease [K10118]
  PODO_05280: sugar ABC transporter permease [K10118]
  PODO_05580: ABC transporter permease [K10118]
  PODO_14730: ABC transporter permease [K10118]
  PODO_08545: sugar ABC transporter permease [K10118]
  PODO_25005: sugar ABC transporter permease [K10118]
  PODO_21775: sugar ABC transporter permease [K10118]
  PODO_17835: ABC transporter permease [K10118]
  PODO_05980: sugar ABC transporter permease [K10118]
  PODO_09070: ABC transporter permease [K10118]
  PODO_08055: ABC transporter permease [K10118]
  PODO_19695: sugar ABC transporter permease [K10118]
  PODO_08060: sugar ABC transporter permease [K10119]
  PODO_04235: sugar ABC transporter permease [K10119]
  PODO_09265: sugar ABC transporter permease [K10119]
  PODO_05275: ABC transporter permease [K10119]
  PODO_14735: sugar ABC transporter permease [K10119]
  PODO_05585: sugar ABC transporter permease [K10119]
  PODO_08550: sugar ABC transporter permease [K10119]
  PODO_25010: sugar ABC transporter permease [K10119]
  PODO_21770: sugar ABC transporter permease [K10119]
  PODO_17830: sugar permease [K10119]
  PODO_05985: sugar ABC transporter permease [K10119]
  PODO_09065: sugar ABC transporter permease [K10119]
  PODO_19690: sugar ABC transporter permease [K10119]
  PODO_06725: ABC transporter substrate-binding protein [K10188]
  PODO_06730: lactose ABC transporter permease [K10189]
  PODO_06735: lactose ABC transporter permease [K10190]
  PODO_29375: ABC transporter substrate-binding protein [K10232]
  PODO_29370: ABC transporter [K10233]
  PODO_29365: sugar ABC transporter permease [K10234]
  PODO_07270: hypothetical protein [K17318]
  PODO_08115: ABC transporter substrate-binding protein [K17318]
  PODO_13955: ABC transporter substrate-binding protein [K17318]
  PODO_15270: hypothetical protein [K17318]
  PODO_10865: ABC transporter substrate-binding protein [K17318]
  PODO_04010: ABC transporter substrate-binding protein [K17318]
  PODO_04205: hypothetical protein [K17318]
  PODO_14845: ABC transporter substrate-binding protein [K17318]
  PODO_20060: ABC transporter substrate-binding protein [K17318]
  PODO_24880: ABC transporter substrate-binding protein [K17318]
  PODO_11005: sugar ABC transporter substrate-binding protein [K17318]
  PODO_11040: ABC transporter substrate-binding protein [K17318]
  PODO_11055: ABC transporter substrate-binding protein [K17318]
  PODO_20990: sugar ABC transporter [K17318]
  PODO_26075: ABC transporter substrate-binding protein [K17318]
  PODO_26150: sugar ABC transporter substrate-binding protein [K17318]
  PODO_02325: ABC transporter substrate-binding protein [K17318]
  PODO_07735: lipoprotein lipo [K17318]
  PODO_15345: hypothetical protein [K17318]
  PODO_15365: ABC transporter substrate-binding protein [K17318]
  PODO_25090: ABC transporter substrate-binding protein [K17318]
  PODO_30045: sugar ABC transporter substrate-binding protein [K17318]
  PODO_30195: hypothetical protein [K17318]
  PODO_21745: hypothetical protein [K17318]
  PODO_17780: hypothetical protein [K17318]
  PODO_22525: ABC transporter substrate-binding protein [K17318]
  PODO_26850: ABC transporter substrate-binding protein [K17318]
  PODO_10485: ABC transporter substrate-binding protein [K17318]
  PODO_10535: ABC transporter substrate-binding protein [K17318]
  PODO_01850: ABC transporter substrate-binding protein [K17318]
  PODO_17560: hypothetical protein [K17318]
  PODO_22440: ABC transporter substrate-binding protein [K17318]
  PODO_22470: hypothetical protein [K17318]
  PODO_15760: hypothetical protein [K17318]
  PODO_09200: hypothetical protein [K17318]
  PODO_18910: ABC transporter substrate-binding protein [K17318]
  PODO_22600: ABC transporter substrate-binding protein [K17318]
  PODO_10855: sugar ABC transporter permease [K17319]
  PODO_04015: sugar ABC transporter permease [K17319]
  PODO_04195: sugar ABC transporter permease [K17319]
  PODO_14825: protein lplB [K17319]
  PODO_20070: ABC transporter permease [K17319]
  PODO_24890: protein lplB [K17319]
  PODO_10995: protein lplB [K17319]
  PODO_11045: sugar ABC transporter permease [K17319]
  PODO_20985: protein lplB [K17319]
  PODO_08120: sugar ABC transporter permease [K17319]
  PODO_26085: sugar ABC transporter permease [K17319]
  PODO_26145: protein lplB [K17319]
  PODO_02315: protein lplB [K17319]
  PODO_07725: protein lplB [K17319]
  PODO_15260: protein lplB [K17319]
  PODO_15355: sugar ABC transporter permease [K17319]
  PODO_25085: protein lplB [K17319]
  PODO_30055: sugar ABC transporter permease [K17319]
  PODO_30185: protein lplB [K17319]
  PODO_21755: sugar ABC transporter permease [K17319]
  PODO_17790: protein lplB [K17319]
  PODO_22535: protein lplB [K17319]
  PODO_22610: sugar ABC transporter permease [K17319]
  PODO_26860: protein lplB [K17319]
  PODO_10500: protein lplB [K17319]
  PODO_01855: sugar ABC transporter ATPase [K17319]
  PODO_07260: protein lplB [K17319]
  PODO_17570: protein lplB [K17319]
  PODO_22450: sugar ABC transporter permease [K17319]
  PODO_22480: protein lplB [K17319]
  PODO_15750: sugar ABC transporter ATPase [K17319]
  PODO_09210: hypothetical protein [K17319]
  PODO_13945: protein lplB [K17319]
  PODO_18895: protein lplB [K17319]
  PODO_10860: sugar ABC transporter permease [K17320]
  PODO_04020: sugar ABC transporter permease [K17320]
  PODO_04200: sugar ABC transporter permease [K17320]
  PODO_14830: ABC transporter permease [K17320]
  PODO_20065: ABC transporter permease [K17320]
  PODO_24885: ABC transporter permease [K17320]
  PODO_11000: ABC transporter permease [K17320]
  PODO_11050: sugar ABC transporter permease [K17320]
  PODO_20980: ABC transporter permease [K17320]
  PODO_08125: sugar ABC transporter permease [K17320]
  PODO_26080: sugar ABC transporter permease [K17320]
  PODO_26140: sugar ABC transporter permease [K17320]
  PODO_02320: ABC transporter permease [K17320]
  PODO_07730: ABC transporter permease [K17320]
  PODO_15265: ABC transporter permease [K17320]
  PODO_15360: sugar ABC transporter permease [K17320]
  PODO_25080: ABC transporter permease [K17320]
  PODO_30050: sugar ABC transporter permease [K17320]
  PODO_30190: ABC transporter permease [K17320]
  PODO_21750: sugar ABC transporter permease [K17320]
  PODO_17785: ABC transporter permease [K17320]
  PODO_22530: sugar ABC transporter permease [K17320]
  PODO_26855: sugar ABC transporter permease [K17320]
  PODO_10505: ABC transporter permease [K17320]
  PODO_01860: ABC transporter permease [K17320]
  PODO_07265: ABC transporter permease [K17320]
  PODO_17565: ABC transporter permease [K17320]
  PODO_22445: sugar ABC transporter permease [K17320]
  PODO_22475: ABC transporter permease [K17320]
  PODO_15755: ABC transporter permease [K17320]
  PODO_09205: hypothetical protein [K17320]
  PODO_13950: ABC transporter permease [K17320]
  PODO_18890: ABC transporter permease [K17320]
  PODO_22605: sugar ABC transporter permease [K17320]
  PODO_22105: ABC transporter substrate-binding protein [K10200]
  PODO_22100: ABC transporter permease [K10201]
  PODO_22095: ABC transporter [K10202]
  PODO_12675: sugar transporter [K10240]
  PODO_12680: cytochrome C biogenesis protein [K10241]
  PODO_12685: sugar ABC transporter permease [K10242]
  PODO_06325: CD4+ T-cell-stimulating antigen [K07335]
  PODO_06565: membrane protein [K07335]
  PODO_26450: adenine nucleotide translocator 1 [K07335]
  PODO_06335: branched-chain amino acid ABC transporter permease [K23535]
  PODO_26440: ABC transporter permease [K23535]
  PODO_06575: ABC transporter permease [K23535]
  PODO_26435: ABC transporter permease [K23536]
  PODO_06340: sugar ABC transporter permease [K23536]
  PODO_06580: ABC transporter permease [K23536]
  PODO_26445: ABC transporter ATP-binding protein [K23537]
  PODO_06570: ABC transporter [K23537]
  PODO_06330: heme ABC transporter ATP-binding protein [K23537]
  PODO_19520: D-ribose transporter subunit RbsB [K10439]
  PODO_16220: LacI family transcriptional regulator [K10439]
  PODO_16235: LacI family transcriptional regulator [K10439]
  PODO_20255: LacI family transcriptional regulator [K10439]
  rbsC (PODO_19525): ribose ABC transporter permease [K10440]
  PODO_16240: ribose ABC transporter permease [K10440]
  PODO_16245: D-ribose transporter ATP-binding protein [K10441; EC 7.5.2.7]
  PODO_19530: D-ribose transporter ATP-binding protein [K10441; EC 7.5.2.7]
  PODO_19535: ribose ABC transporter [K06726; EC 5.4.99.62]
  PODO_20250: sugar ABC transporter substrate-binding protein [K10540]
  PODO_20240: hypothetical protein [K10541]
  PODO_20245: sugar ABC transporter ATP-binding protein [K10542; EC 7.5.2.11]
  PODO_24810: phosphate ABC transporter substrate-binding protein [K02040]
  PODO_16210: phosphate-binding protein [K02040]
  PODO_24805: phosphate ABC transporter permease [K02037]
  PODO_16205: phosphate ABC transporter permease [K02037]
  PODO_24800: phosphate ABC transporter permease [K02038]
  PODO_16200: phosphate ABC transporter permease [K02038]
  pstB (PODO_09500): phosphate ABC transporter ATP-binding protein [K02036; EC 7.3.2.1]
  PODO_16195: phosphate ABC transporter ATP-binding protein [K02036; EC 7.3.2.1]
  PODO_05075: phosphonate-binding protein [K02044]
  PODO_05085: hypothetical protein [K02042]
  PODO_05090: phosphate ABC transporter permease [K02042]
  PODO_05080: phosphonate ABC transporter ATP-binding protein [K02041; EC 7.3.2.2]
  PODO_16700: phosphonate ABC transporter ATP-binding protein [K02041; EC 7.3.2.2]
  PODO_01650: glutamine ABC transporter substrate-binding protein [K10036]
  PODO_01655: amino acid ABC transporter permease [K10037]
  PODO_01660: peptide ABC transporter ATP-binding protein [K10038; EC 7.4.2.1]
  PODO_12775: amino acid ABC transporter substrate-binding protein [K02424]
  PODO_12780: cysteine ABC transporter permease [K10009]
  PODO_12785: arginine ABC transporter ATP-binding protein [K10010; EC 7.4.2.1]
  PODO_15215: L-cystine-binding protein TcyJ [K16957]
  PODO_15220: cysteine ABC transporter permease [K16958]
  PODO_15225: cysteine ABC transporter permease [K16959]
  PODO_15230: amino acid ABC transporter ATP-binding protein [K16960; EC 7.4.2.1]
  PODO_16660: amino acid ABC transporter [K23059]
  PODO_16655: arginine ABC transporter permease [K17077]
  glnQ (PODO_16650): glutamine ABC transporter ATP-binding protein [K23060; EC 7.4.2.1]
  PODO_05685: ethanolamine utilization protein EutJ [K01999]
  PODO_05665: ABC transporter permease [K01997]
  PODO_05670: ABC transporter [K01998]
  livG (PODO_05675): leucine/isoleucine/valine transporter ATP-binding subunit [K01995]
  PODO_05680: amino acid ABC transporter ATPase [K01996]
  PODO_25765: methionine ABC transporter substrate-binding protein [K02073]
  PODO_07145: hypothetical protein [K02073]
  PODO_26410: ABC transporter substrate-binding protein [K02073]
  PODO_18850: methionine ABC transporter substrate-binding protein [K02073]
  PODO_25770: metal ABC transporter permease [K02072]
  PODO_07140: methionine ABC transporter permease [K02072]
  PODO_26415: methionine ABC transporter ATP-binding protein [K02072]
  PODO_18860: methionine ABC transporter permease [K02072]
  PODO_25775: methionine ABC transporter ATP-binding protein [K02071]
  PODO_07135: hypothetical protein [K02071]
  PODO_18865: methionine ABC transporter ATP-binding protein [K02071]
  PODO_23405: peptide-binding protein [K15580]
  PODO_23400: peptide ABC transporter permease [K15581]
  PODO_16740: peptide ABC transporter permease [K15581]
  PODO_23395: diguanylate cyclase [K15582]
  PODO_16735: peptide ABC transporter permease [K15582]
  PODO_23390: peptide ABC transporter ATP-binding protein [K15583]
  PODO_16730: methionine ABC transporter ATP-binding protein [K15583]
  PODO_12865: peptide ABC transporter ATP-binding protein [K15583]
  PODO_23385: peptide ABC transporter ATP-binding protein [K10823]
  PODO_16725: peptide ABC transporter ATP-binding protein [K10823]
  PODO_19865: glutathione ABC transporter substrate-binding protein [K13889]
  PODO_19860: glutathione ABC transporter permease [K13890]
  PODO_19855: glutathione ABC transporter permease [K13891]
  PODO_26250: Fe3+-citrate ABC transporter substrate-binding protein [K23227]
  PODO_26245: Fe3+-siderophore ABC transporter permease [K23228]
  PODO_14880: manganese ABC transporter substrate-binding protein [K19975]
  PODO_14875: manganese ABC transporter substrate-binding protein [K19976]
  PODO_14870: hypothetical protein [K19973; EC 7.2.2.5]
  PODO_10060: hypothetical protein [K09815]
  PODO_21705: ABC transporter substrate-binding protein [K09815]
  PODO_10055: zinc ABC transporter permease [K09816]
  PODO_21695: metal ABC transporter permease [K09816]
  PODO_10050: zinc ABC transporter ATP-binding protein [K09817; EC 7.2.2.20]
  PODO_21700: ABC transporter [K09817; EC 7.2.2.20]
  PODO_15525: biotin biosynthesis protein BioY [K03523]
  PODO_02480: cobalt transporter [K16785]
  PODO_18720: cobalt transporter [K16785]
  PODO_23685: membrane protein [K16785]
  PODO_06110: cobalt transport family protein [K16785]
  PODO_03855: cobalt transporter [K16785]
  cbiO (PODO_02470): cobalt transporter ATP-binding subunit [K16786; EC 7.-.-.-]
  PODO_06100: transporter [K16786; EC 7.-.-.-]
  PODO_02475: ABC transporter ATP-binding protein [K16787; EC 7.-.-.-]
  PODO_06105: cobalt transporter ATP-binding subunit [K16787; EC 7.-.-.-]
  PODO_28125: hypothetical protein [K09692]
  PODO_28120: teichoic acid ABC transporter ATP-binding protein [K09693; EC 7.5.2.4]
  PODO_14085: ABC transporter permease [K09813]
  PODO_14090: hemin ABC transporter ATP-binding protein [K09814; EC 7.6.2.-]
  PODO_02055: bacitracin ABC transporter permease [K11632]
  PODO_18985: ABC transporter permease [K11632]
  PODO_02060: bacitracin ABC transporter ATP-binding protein [K11631]
  PODO_18990: bacitracin ABC transporter ATP-binding protein [K11631]
  PODO_02155: permease [K20460]
  PODO_02160: membrane protein [K20461]
  PODO_02150: bacitracin ABC transporter ATP-binding protein [K20459]
  PODO_06750: hypothetical protein [K20491]
  PODO_06755: hypothetical protein [K20492]
  PODO_06745: lantibiotic ABC transporter ATP-binding protein [K20490]
  PODO_28305: cell division protein FtsX [K09811]
  PODO_28310: cell division protein FtsE [K09812]
  PODO_04565: ABC transporter [K16921]
  PODO_25310: ABC transporter ATP-binding protein [K14698; EC 7.-.-.-]
  PODO_25305: ABC transporter ATP-binding protein [K14699; EC 7.-.-.-]
  PODO_08840: multidrug ABC transporter ATP-binding protein [K18889]
  PODO_17180: multidrug ABC transporter ATP-binding protein [K18889]
  PODO_03680: ABC transporter ATP-binding protein [K18889]
  PODO_17185: multidrug ABC transporter permease [K18890]
  PODO_08845: multidrug ABC transporter ATP-binding protein [K18890]
  PODO_03675: multidrug ABC transporter ATP-binding protein [K18890]
  PODO_28895: multidrug ABC transporter permease [K18104; EC 7.6.2.2]
  PODO_21285: ABC transporter ATP-binding protein [K18887]
  PODO_15375: multidrug ABC transporter ATP-binding protein [K18887]
  PODO_14760: multidrug ABC transporter ATP-binding protein [K18887]
  PODO_18010: ATP-binding protein [K18887]
  PODO_29035: multidrug ABC transporter ATP-binding protein [K18887]
  PODO_15370: ABC transporter [K18888]
  PODO_18005: sugar ABC transporter ATP-binding protein [K18888]
  PODO_29030: ABC transporter [K18888]
  PODO_14765: multidrug ABC transporter ATP-binding protein [K18888]
  PODO_21280: multidrug ABC transporter ATP-binding protein [K18888]
  PODO_28230: bacteriocin ABC transporter ATPase [K20344]
  PODO_15730: ABC transporter ATP-binding protein [K16012]
  PODO_30365: ATP-binding protein [K16012]
  PODO_15725: ABC transporter ATP-binding protein [K16013]
  PODO_30370: ATP-binding/permease CydC [K16013]
  PODO_14685: glycosyl transferase family 1 [K19350]

Name of this pathway: ABC transporters - Paenibacillus odorifer
KEGG pathway pod02010
Class: Environmental Information Processing > Membrane transport
